Urea cycle in Tindallia californiensis

Class: Nitrogen metabolism. Proteins placed by automatic annotation (unreviewed entries).

Sub-pathway: L-ornithine and urea from L-arginine
Step 1 of 1: arginase (EC 3.5.3.1). Genes: SAMN05192546_102322 (A0A1H3KET1)
  L-arginine + H2O = urea + L-ornithine [RHEA:20569]
